Nucleotides and nucleic acids in Formosa agariphila KMM 3901 type strain KMM 3901
Subsystem of EMBL GEMs Formosa agariphila KMM 3901 type strain KMM 3901, a genome-scale metabolic model of Formosa agariphila KMM 3901 type strain KMM 3901. It holds 4 reactions and 4 genes.
The model file names no subsystems; reactions are grouped by the subsystem or pathway that their identifiers have in BiGG, VMH, KEGG or MetaCyc, so a group may be only a fragment of its pathway.

1. 3  nucleotidase  guanosine 3  phosphate, EC 3.1.3.6
   H2O + 3'-GMP -> Guanosine + Phosphate  (cytosol)
   Genes: WP_038530845.1

2. Deoxycytidine kinase, EC 2.7.1.145, 2.7.1.213, 2.7.1.74
   ATP + Deoxycytidine -> ADP + DCMP + H+  (cytosol)
   Genes: WP_038526647.1

3. Deoxyinosine kinase
   ATP + Deoxyinosine -> ADP + DIMP  (cytosol)
   Genes: WP_038526579.1

4. Phosphoribosylaminoimidazole synthetase, EC 6.3.3.1
   ATP + 2-(Formamido)-N1-(5-phospho-D-ribosyl)acetamidine -> ADP + 5-amino-1-(5-phospho-D-ribosyl)imidazole + H+ + Phosphate  (cytosol)
   Genes: WP_038533080.1